Vesicle trafficking > post-Golgi trafficking > vesicle tethering > TRAPP-II complex-specific components > component TRS130/CLUB
Lolium perenne, MapMan bin assignment (PLAZA 5.0)

Identifier: 22.3.4.6.2
Parent bin: Vesicle trafficking > post-Golgi trafficking > vesicle tethering > TRAPP-II complex-specific components

Genes assigned to this bin (1):
- V3.Lp_chr5_0G4434
